Pathway: Fructose and mannose metabolism - Artibeus jamaicensis (Jamaican fruit-eating bat)
KEGG pathway ajm00051
Organism: Artibeus jamaicensis (Jamaican fruit-eating bat) (Eukaryotes > Animals > Mammals > Chiroptera)
The steps and any description are KEGG's general ones. This genome's genes are matched to them by orthology.
Class: Metabolism > Carbohydrate metabolism

GDP-Man biosynthesis, Man => GDP-Man (module M01015, complete in this genome)
(1) D-Mannose => D-Mannose 6-phosphate. ATP + D-Mannose <=> ADP + D-Mannose 6-phosphate (R01326, EC 2.7.1.1). Catalysed by hexokinase: HK1 (119038115), HKDC1 (119038131), HK2 (119038386), HK3 (119062960).
(2) D-Mannose 6-phosphate <=> D-Mannose 1-phosphate (R01818, EC 5.4.2.8). Catalysed by phosphomannomutase: PMM2 (119041360), PMM1 (119060443).
(3) D-Mannose 1-phosphate => GDP-mannose. GTP + D-Mannose 1-phosphate <=> Diphosphate + GDP-mannose (R00885, EC 2.7.7.13). Catalysed by mannose-1-phosphate guanylyltransferase: 119043059, GMPPB (119036671), GMPPA (119047980).

GDP-L-Fuc biosynthesis, GDP-Man => GDP-L-Fuc (module M01016, complete in this genome)
(1) GDP-mannose => GDP-4-dehydro-6-deoxy-D-mannose. GDP-mannose <=> GDP-4-dehydro-6-deoxy-D-mannose + H2O (R00888, EC 4.2.1.47). Catalysed by GDPmannose 4,6-dehydratase: GMDS (119036766).
(2) GDP-4-dehydro-6-deoxy-D-mannose => GDP-L-fucose. GDP-L-fucose + NADP+ <=> GDP-4-dehydro-6-deoxy-D-mannose + NADPH + H+ (R05692, EC 1.1.1.271). Catalysed by GDP-L-fucose synthase: GFUS (119064829).

Further reactions
  D-Fructose 6-phosphate <=> D-Mannose 6-phosphate. D-Mannose 6-phosphate <=> D-Fructose 6-phosphate (R00772, EC 5.3.1.8). Catalysed by mannose-6-phosphate isomerase: MPI (119046564).
  D-Fructose => D-Fructose 6-phosphate. ATP + D-Fructose <=> ADP + D-Fructose 6-phosphate (R00760, EC 2.7.1.1). Catalysed by hexokinase: HK1, HKDC1, HK2, HK3.
  D-Fructose 6-phosphate => D-Fructose 1,6-bisphosphate. ATP + D-Fructose 6-phosphate <=> ADP + D-Fructose 1,6-bisphosphate (R00756, EC 2.7.1.11). Catalysed by 6-phosphofructokinase 1: PFKM (119042065), PFKP (119057685), PFKL (119058740).
  D-Fructose 1,6-bisphosphate => D-Fructose 6-phosphate. D-Fructose 1,6-bisphosphate + H2O <=> D-Fructose 6-phosphate + Orthophosphate (R00762, EC 3.1.3.11). Catalysed by fructose-1,6-bisphosphatase I: 119038799, FBP1 (119040345), FBP2 (119040363), 119046281.
  D-Fructose 1,6-bisphosphate <=> D-Glyceraldehyde 3-phosphate. D-Fructose 1,6-bisphosphate <=> Glycerone phosphate + D-Glyceraldehyde 3-phosphate (R01068, EC 4.1.2.13). Catalysed by fructose-bisphosphate aldolase, class I: 119040430, ALDOA (119040954), ALDOB (119045950), ALDOC (119062042).
  D-Glyceraldehyde 3-phosphate <=> Glycerone phosphate (R01015, EC 5.3.1.1). Catalysed by triosephosphate isomerase (TIM): 119040520, 119040521, TPI1 (119060319).
  D-Fructose 6-phosphate => beta-D-Fructose 2,6-bisphosphate. ATP + D-Fructose 6-phosphate <=> ADP + beta-D-Fructose 2,6-bisphosphate (R13202, EC 2.7.1.105). Catalysed by 6-phosphofructo-2-kinase: 119058837.
  beta-D-Fructose 2,6-bisphosphate => D-Fructose 6-phosphate. beta-D-Fructose 2,6-bisphosphate + H2O <=> D-Fructose 6-phosphate + Orthophosphate (R00763, EC 3.1.3.46). Catalysed by 6-phosphofructo-2-kinase / fructose-2,6-biphosphatase 3: 119039559, PFKFB3 (119056680); fructose-2,6-bisphosphatase: TIGAR (119054865); 6-phosphofructo-2-kinase / fructose-2,6-biphosphatase 1: PFKFB1 (119055471); 6-phosphofructo-2-kinase / fructose-2,6-biphosphatase 2: PFKFB2 (119056828); 6-phosphofructo-2-kinase / fructose-2,6-biphosphatase 4: PFKFB4 (119036587).
  D-Fructose => D-Fructose 1-phosphate. ATP + D-Fructose <=> ADP + D-Fructose 1-phosphate (R00866, EC 2.7.1.3). Catalysed by ketohexokinase: KHK (119050390).
  D-Fructose 1-phosphate <=> Glycerone phosphate + D-Glyceraldehyde (R02568, EC 4.1.2.13). Catalysed by fructose-bisphosphate aldolase, class I: 119040430, ALDOA, ALDOB, ALDOC.
  D-Glyceraldehyde => D-Glyceraldehyde 3-phosphate. ATP + D-Glyceraldehyde <=> ADP + D-Glyceraldehyde 3-phosphate (R01059, EC 2.7.1.28). Catalysed by triose/dihydroxyacetone kinase / FAD-AMP lyase (cyclizing): TKFC (119043692).
  beta-D-Fructose 2,6-bisphosphate => beta-D-Fructose 6-phosphate. beta-D-Fructose 2,6-bisphosphate + H2O <=> beta-D-Fructose 6-phosphate + Orthophosphate (R02731, EC 3.1.3.46). Catalysed by 6-phosphofructo-2-kinase / fructose-2,6-biphosphatase 3: 119039559, PFKFB3; fructose-2,6-bisphosphatase: TIGAR.
  D-Sorbitol <=> D-Fructose. D-Sorbitol + NAD+ <=> D-Fructose + NADH + H+ (R00875, EC 1.1.1.14). Catalysed by L-iditol 2-dehydrogenase: 119035135, SORD (119054192).
  D-Sorbitol <=> alpha-D-Glucose. D-Sorbitol + NADP+ <=> alpha-D-Glucose + NADPH + H+ (R01787, EC 1.1.1.21). Catalysed by aldehyde reductase: 119060061, 119061669, AKR1B1 (119064277).
  alpha-D-Glucose <=> D-Fructose (R00878, EC 5.3.1.5). Catalysed by xylose isomerase: 119043157.
  L-Fucose => L-Fucose 1-phosphate. ATP + L-Fucose <=> ADP + L-Fucose 1-phosphate (R03161, EC 2.7.1.52). Catalysed by fucokinase: FCSK (119055876).
  L-Fucose 1-phosphate <=> GDP-L-fucose. GTP + L-Fucose 1-phosphate <=> Diphosphate + GDP-L-fucose (R01951, EC 2.7.7.30). Catalysed by fucose-1-phosphate guanylyltransferase: FPGT (119046143).
  L-Fuconate => 2-Dehydro-3-deoxy-L-fuconate. L-Fuconate <=> 2-Dehydro-3-deoxy-L-fuconate + H2O (R03688, EC 4.2.1.68). Catalysed by L-fuconate dehydratase: ENOSF1 (119057690).
  Mannitol <=> D-Fructose. Mannitol + NAD+ <=> D-Fructose + NADH + H+ (R00868, EC 1.1.1.67). Catalysed by mannitol 2-dehydrogenase: 119047925.

Compounds on the reference map, across all species
D-Fructose 6-phosphate; D-Fructose; GDP-mannose; Glycerone phosphate; D-Glyceraldehyde 3-phosphate; D-Mannose; (S)-Lactate; L-Sorbose; alpha-D-Glucose; D-Mannose 6-phosphate; GDP-L-fucose; D-Fructose 1,6-bisphosphate; Mannitol; (S)-Lactaldehyde; Mannan; L-Rhamnose; D-Glyceraldehyde; D-Mannose 1-phosphate; D-Mannitol 1-phosphate; beta-D-Fructose 2,6-bisphosphate; D-Sorbitol; L-Rhamnulose; GDP-D-mannuronate; L-Fucose; D-Fructose 1-phosphate; Sorbitol 6-phosphate; L-Fuculose 1-phosphate; L-Rhamnulose 1-phosphate; GDP-4-dehydro-6-deoxy-D-mannose; Fructan; D-Allose; L-Fuconate; L-Fuculose; (Alginate)n; L-Rhamnonate; L-Rhamnofuranose; 1,4-beta-D-Mannan; Sorbose 1-phosphate; D-Allose 6-phosphate; GDP-6-deoxy-D-talose; L-Fucose 1-phosphate; L-Rhamnono-1,4-lactone; GDP-6-deoxy-D-mannose; beta-D-Fructose 2-phosphate; 2-Dehydro-3-deoxy-L-fuconate; 2-Dehydro-3-deoxy-L-rhamnonate; (beta-D-Mannuronate)n; Oligouronide with 4-deoxy-alpha-L-erythro-hex-4-enopyranuronosyl group; ADP-mannose; 2-(alpha-D-Mannosyl)-3-phosphoglycerate; 2-O-(alpha-D-Mannosyl)-D-glycerate; L-Fucono-1,5-lactone; D-Allulose 6-phosphate; 2,4-Diketo-3-deoxy-L-fuconate; beta-L-Fucopyranose

Modules complete in this genome
  GDP-L-Fuc biosynthesis, GDP-Man => GDP-L-Fuc (M01016)
  GDP-Man biosynthesis, Man => GDP-Man (M01015)
  GDP-Man biosynthesis, Fru-6P => GDP-Man (M01000)

Related pathways
  Glycolysis / Gluconeogenesis; Galactose metabolism; Ascorbate and aldarate metabolism; N-Glycan biosynthesis; Amino sugar and nucleotide sugar metabolism; Pyruvate metabolism
